Cytoskeleton organisation > microfilament network > actin-membrane compartment interaction > NET-type actin-membrane nexus protein families > actin-binding protein (NET1)
Oropetium thomaeum, MapMan bin assignment (PLAZA 5.0)

Identifier: 20.2.5.1.1
Parent bin: Cytoskeleton organisation > microfilament network > actin-membrane compartment interaction > NET-type actin-membrane nexus protein families

Genes assigned to this bin (3):
- Ot_Chr10_g18195
- Ot_Chr1_gn30664
- Ot_Chr4_gn35542
